Organism: Rattus norvegicus (translated from human by orthology)

Regulation collected from pathway and interaction resources:
1. A0A0G2JSI8 regulates transcription of [this gene product] [HTRIdb; PMID 20610535]

Target: A6I3W9
Identifier: A6I3W9